Organism: Dorea formicigenerans. Proteins placed by automatic annotation (unreviewed entries).

Sub-pathway: (R)-pantoate from 3-methyl-2-oxobutanoate
Step 1 of 2: 3-methyl-2-oxobutanoate hydroxymethyltransferase (EC 2.1.2.11). Genes: panB (DXB12_12305, A0A3E4PAM0)
  (6R)-5,10-methylene-5,6,7,8-tetrahydrofolate + 3-methyl-2-oxobutanoate + H2O = 2-dehydropantoate + (6S)-5,6,7,8-tetrahydrofolate [RHEA:11824]
Step 2 of 2: 2-dehydropantoate 2-reductase (EC 1.1.1.169). Genes: DXB12_04705 (A0A395XRY1)
  (R)-pantoate + NADP(+) = 2-dehydropantoate + NADPH + H(+) [RHEA:16233]

Sub-pathway: beta-alanine from L-aspartate
Step 1 of 1: aspartate 1-decarboxylase (EC 4.1.1.11). Genes: panD (DXB12_12295, A0A3E4PA11)
  L-aspartate + H(+) = beta-alanine + CO2 [RHEA:19497]

Sub-pathway: (R)-pantothenate from (R)-pantoate and beta-alanine
Step 1 of 1: pantoate--beta-alanine ligase (AMP-forming) (EC 6.3.2.1). Genes: panC (DXB12_12300, A0A3E4MCF8)
  (R)-pantoate + beta-alanine + ATP = (R)-pantothenate + AMP + diphosphate + H(+) [RHEA:10912]

Pathway: (R)-pantothenate biosynthesis (cofactor biosynthesis) in Dorea formicigenerans.
